Organism: Bagarius yarrelli. Proteins placed by automatic annotation (unreviewed entries).

Member: molybdopterin molybdotransferase (EC 2.10.1.1); molybdopterin adenylyltransferase (EC 2.7.7.75). Genes: Baya_3843 (A0A556TT52), Baya_13518 (A0A556V5Y5)
  adenylyl-molybdopterin + molybdate = Mo-molybdopterin + AMP + H(+) [RHEA:35047]
  molybdopterin + ATP + H(+) = adenylyl-molybdopterin + diphosphate [RHEA:31331]
Member: cyclic pyranopterin monophosphate synthase (EC 4.6.1.17). Genes: Baya_6160 (A0A556U557)
  (8S)-3',8-cyclo-7,8-dihydroguanosine 5'-triphosphate = cyclic pyranopterin phosphate + diphosphate [RHEA:49580]

Pathway: molybdopterin biosynthesis (cofactor biosynthesis) in Bagarius yarrelli.
